Carbohydrate-active enzymes of one genome, by CAZy family (locus or protein name [GenBank protein]).
Glycoside Hydrolases (GH) in 52 proteins; GlycosylTransferases (GT) in 47 proteins; Carbohydrate Esterases (CE) in 6 proteins; Carbohydrate-Binding Modules (CBM) in 8 proteins

GH1 (2): FGA23_04455 [QCV06013.1]; FGA23_05500 [QCV06196.1]
GH2 (2): FGA23_22110 [QCV09123.1]; FGA23_03535 (EbgA) [QCV05855.1]
GH3 (2): FGA23_16415 (NagZ) [QCV08109.1]; FGA23_08405 (BglX) [QCV06724.1]
GH4 (3): FGA23_25460 (MelA) [QCV09719.1]; FGA23_00080 [QCV05209.1]; FGA23_11420 [QCV07252.1]
GH8 (1): FGA23_01180 (BcsZ) [QCV05413.1]
GH13 (3): FGA23_24830 (TreC) [QCV09604.1]; FGA23_00935 (MalS) [QCV05368.1]; FGA23_10255 (AmyA) [QCV07039.1]
GH23 (4): FGA23_24145 (SltY) [QCV09483.1]; FGA23_04120 (MltC) [QCV10141.1]; FGA23_15380 (EmtA) [QCV07926.1]; FGA23_06315 (MltF) [QCV06334.1]
GH23+CBM50+CBM50 (1): FGA23_23030 (MltD) [QCV09281.1]
GH24 (10): FGA23_12380 [QCV07422.1]; FGA23_16180 [QCV08067.1]; FGA23_08685 [QCV06779.1]; FGA23_18440 [QCV08460.1]; FGA23_14820 [QCV07837.1]; FGA23_19865 [QCV08718.1]; FGA23_09870 [QCV06976.1]; FGA23_17815 [QCV08351.1]; FGA23_13310 [QCV07577.1]; FGA23_13675 [QCV07632.1]
GH25 (1): FGA23_09000 [QCV06832.1]
GH31 (2): FGA23_26770 (YihQ) [QCV09956.1]; FGA23_00515 (YicI) [QCV05288.1]
GH32 (1): FGA23_07270 [QCV06511.1]
GH37 (2): FGA23_15320 (TreA) [QCV07914.1]; FGA23_01240 (TreF) [QCV05424.1]
GH63 (1): FGA23_03515 [QCV05851.1]
GH65 (1): FGA23_12955 (YcjT) [QCV07515.1]
GH73 (1): FGA23_16545 (FlgJ) [QCV08135.1]
GH77 (1): FGA23_01955 (MalQ) [QCV05560.1]
GH102 (1): FGA23_05000 (MltA) [QCV06104.1]
GH103 (1): FGA23_05575 (MltB) [QCV06209.1]
GH104 (1): FGA23_15710 [QCV07986.1]
GH127 (1): FGA23_00905 [QCV05363.1]
GH186 (2): FGA23_16705 (MdoG) [QCV10280.1]; FGA23_14480 [QCV07778.1]
GHnc (4): FGA23_00295 (EtgA) [QCV05248.1]; FGA23_04775 [QCV06066.1]; FGA23_00940 [QCV05369.1]; FGA23_16470 (YceG) [QCV08120.1]
GT1 (1): FGA23_16980 [QCV08208.1]
GT2 (10): FGA23_01585 [QCV05487.1]; FGA23_09210 (WcaA) [QCV06869.1]; FGA23_09230 (WcaE) [QCV06873.1]; FGA23_07785 (ArnC) [QCV06608.1]; FGA23_09315 [QCV06889.1]; FGA23_17500 (PgaC) [QCV08296.1]; FGA23_01170 (BcsA) [QCV05411.1]; FGA23_09305 [QCV06887.1]; FGA23_16700 (MdoH) [QCV08164.1]; FGA23_00710 (WaaH) [QCV05326.1]
GT4 (6): FGA23_27875 [QCV10388.1]; FGA23_09285 (WcaL) [QCV06883.1]; FGA23_09330 [QCV06892.1]; FGA23_00670 [QCV05318.1]; FGA23_00645 [QCV05313.1]; FGA23_09255 (WcaI) [QCV06877.1]
GT5 (1): FGA23_01875 (GlgA) [QCV05545.1]
GT8 (2): FGA23_00665 [QCV05317.1]; FGA23_00655 (WaaO) [QCV05315.1]
GT9 (3): FGA23_00640 (RfaQ) [QCV05312.1]; FGA23_00685 (RfaF) [QCV05321.1]; FGA23_00680 (RfaC) [QCV05320.1]
GT19 (1): FGA23_23180 (LpxB) [QCV09304.1]
GT20 (1): FGA23_10585 (OtsA) [QCV07096.1]
GT26 (1): FGA23_27215 (RffM) [QCV10031.1]
GT28 (1): FGA23_23625 (MurG) [QCV09389.1]
GT30 (1): FGA23_00635 [QCV05311.1]
GT35 (2): FGA23_01950 (MalP) [QCV05559.1]; FGA23_01880 [QCV05546.1]
GT44 (3): FGA23_27710 (ToxB) [QCV10367.1]; FGA23_04010 [QCV05939.1]; FGA23_04005 (fragment) [QCV05938.1]
GT51 (4): FGA23_23340 (MrcB) [QCV09334.1]; FGA23_06510 (PbpC) [QCV06372.1]; FGA23_02055 (MrcA) [QCV05580.1]; FGA23_02865 (MtgA) [QCV05728.1]
GT56 (1): FGA23_27225 (RffT) [QCV10033.1]
GT83 (1): FGA23_07770 (ArnT) [QCV06605.1]
GT119 (2): FGA23_20715 (MrdB) [QCV08859.1]; FGA23_23630 (FtsW) [QCV09390.1]
GT120 (1): FGA23_27220 (WzyE) [QCV10032.1]
GT121 (1): FGA23_00675 (RfaL) [QCV05319.1]
GTnc (4): FGA23_21095 (NrfB) [QCV08930.1]; FGA23_09220 (WcaC) [QCV06871.1]; FGA23_19735 (Nleb2) [QCV08694.1]; FGA23_04025 (NleB) [QCV05941.1]
CE4+GH153 (1): FGA23_17495 (PgaB) [QCV08295.1]
CE8 (1): FGA23_19985 [QCV08737.1]
CE9 (2): FGA23_20525 (NagA) [QCV08832.1]; FGA23_03245 (NagA) [QCV05798.1]
CE11 (1): FGA23_23595 (LpxC) [QCV09383.1]
CEnc (1): FGA23_24580 [QCV09560.1]
CBM34+GH13 (1): FGA23_21830 (MalZ) [QCV09069.1]
CBM48+GH13 (2): FGA23_01860 (GlgB) [QCV05542.1]; FGA23_01865 (GlgX) [QCV05543.1]
CBM50 (4): FGA23_05765 (KbP) [QCV06242.1]; FGA23_04640 [QCV06047.1]; FGA23_05380 (NlpD) [QCV06173.1]; FGA23_10780 (MepM) [QCV07131.1]

Name of this entry: Escherichia coli O157:H7 ECP17-1298.